Carbohydrate-active enzymes of one genome, by CAZy family (locus or protein name [GenBank protein]).
Glycoside Hydrolases (GH) in 38 proteins; GlycosylTransferases (GT) in 61 proteins; Polysaccharide Lyases (PL) in 3 proteins; Carbohydrate Esterases (CE) in 2 proteins; Carbohydrate-Binding Modules (CBM) in 6 proteins

GH3
  SKB0092_31900 (NagZ) [BFL65112.1]
GH4
  SKB0092_39720 [BFL65894.1]
GH8
  SKB0092_28580 (fragment) [BFL64780.1]
GH10
  SKB0092_07340 [BFL62656.1]
GH13
  SKB0092_37770 [BFL65699.1]
  SKB0092_20200 [BFL63942.1]
  SKB0092_20640 (TreS) [BFL63986.1]
  SKB0092_20340 [BFL63956.1]
GH15
  SKB0092_38390 [BFL65761.1]
  SKB0092_04590 [BFL62381.1]
  SKB0092_36340 [BFL65556.1]
GH17
  SKB0092_37260 [BFL65648.1]
GH17+GT2
  SKB0092_32200 (NdvB) [BFL65142.1]
GH23
  SKB0092_30780 [BFL65000.1]
  SKB0092_05430 [BFL62465.1]
  SKB0092_10270 [BFL62949.1]
  SKB0092_15920 [BFL63514.1]
GH28
  SKB0092_09220 [BFL62844.1]
GH31
  SKB0092_41080 [BFL66030.1]
GH77
  SKB0092_20600 (MalQ) [BFL63982.1]
GH102
  SKB0092_09490 [BFL62871.1]
GH103
  SKB0092_31620 [BFL65084.1]
GH108
  SKB0092_07560 [BFL62678.1]
GH154
  SKB0092_19900 [BFL63912.1]
GH176
  SKB0092_28890 [BFL64811.1]
GH186
  SKB0092_22160 [BFL64138.1]
GH195
  SKB0092_12350 [BFL63157.1]
GHnc
  SKB0092_14070 [BFL63329.1]
  SKB0092_01870 [BFL62109.1]
  SKB0092_33530 [BFL65275.1]
  SKB0092_42940 [BFL66215.1]
GHnc+GH13
  SKB0092_20650 [BFL63987.1]
GT2
  SKB0092_29120 [BFL64834.1]
  SKB0092_21040 [BFL64026.1]
  SKB0092_10000 (Mdoh_1) [BFL62922.1]
  SKB0092_16050 [BFL63527.1]
  SKB0092_31450 [BFL65067.1]
  SKB0092_21000 [BFL64022.1]
  SKB0092_26840 [BFL64606.1]
  SKB0092_21570 [BFL64079.1]
  SKB0092_30140 [BFL64936.1]
  SKB0092_32180 [BFL65140.1]
  SKB0092_22170 (Mdoh_2) [BFL64139.1]
  SKB0092_17290 [BFL63651.1]
  SKB0092_28630 [BFL64785.1]
  SKB0092_13700 [BFL63292.1]
GT4
  SKB0092_28210 [BFL64743.1]
  SKB0092_11530 [BFL63075.1]
  SKB0092_37120 [BFL65634.1]
  SKB0092_14060 [BFL63328.1]
  SKB0092_40800 [BFL66002.1]
  SKB0092_10330 [BFL62955.1]
  SKB0092_08440 [BFL62766.1]
  SKB0092_14080 [BFL63330.1]
  SKB0092_39580 [BFL65880.1]
  SKB0092_21850 [BFL64107.1]
  SKB0092_13210 [BFL63243.1]
  SKB0092_34980 [BFL65420.1]
  SKB0092_21030 [BFL64025.1]
  SKB0092_26140 [BFL64536.1]
  SKB0092_09180 [BFL62840.1]
  SKB0092_06960 [BFL62618.1]
  SKB0092_41660 [BFL66088.1]
  SKB0092_11540 [BFL63076.1]
  SKB0092_09400 [BFL62862.1]
  SKB0092_14130 [BFL63335.1]
  SKB0092_03170 [BFL62239.1]
  SKB0092_09190 [BFL62841.1]
  SKB0092_00570 [BFL61979.1]
  SKB0092_09390 [BFL62861.1]
  SKB0092_14110 [BFL63333.1]
  SKB0092_28900 [BFL64812.1]
  SKB0092_06940 [BFL62616.1]
GT4+GT4
  SKB0092_10320 [BFL62954.1]
GT4+GT4+GT4
  SKB0092_16850 [BFL63607.1]
GT5
  SKB0092_20310 (GlgA) [BFL63953.1]
GT8
  SKB0092_21900 [BFL64112.1]
GT9
  SKB0092_28220 [BFL64744.1]
  SKB0092_37130 [BFL65635.1]
GT19
  SKB0092_34900 (LpxB) [BFL65412.1]
GT20
  SKB0092_35980 (OtsA) [BFL65520.1]
GT28
  SKB0092_02130 (MurG) [BFL62135.1]
GT30
  SKB0092_17560 [BFL63678.1]
GT35
  SKB0092_20320 [BFL63954.1]
GT51
  SKB0092_21940 [BFL64116.1]
  SKB0092_22800 (MtgA) [BFL64202.1]
  SKB0092_08900 [BFL62812.1]
GT107
  SKB0092_08390 [BFL62761.1]
GT119
  SKB0092_02120 [BFL62134.1]
  SKB0092_35720 (RodA) [BFL65494.1]
GTnc
  SKB0092_21050 [BFL64027.1]
  SKB0092_34120 [BFL65334.1]
PL5
  SKB0092_25590 [BFL64481.1]
PLnc
  SKB0092_06890 [BFL62611.1]
  SKB0092_21840 [BFL64106.1]
CE4
  SKB0092_35830 (PuuE) [BFL65505.1]
CE11
  SKB0092_02200 (LpxC) [BFL62142.1]
CBM2
  SKB0092_32920 [BFL65214.1]
CBM2+GH5+CBM2
  SKB0092_16960 [BFL63618.1]
CBM48+GH13
  SKB0092_08060 (Glgx_1) [BFL62728.1]
  SKB0092_20610 (TreZ) [BFL63983.1]
  SKB0092_20630 (GlgB) [BFL63985.1]
  SKB0092_20620 (Glgx_2) [BFL63984.1]

This is Roseomonas mucosa NBRC 115778.